Organism: Zostera marina
Source: MapMan bin assignment (PLAZA 5.0)

Genes assigned to this bin (2):
- Zosma04g24360
- Zosma06g18080

MapMan bin: Redox homeostasis > ascorbate-based redox regulation > monodehydroascorbate reductase (MDAR)
Identifier: 10.5.2
Parent bin: Redox homeostasis > ascorbate-based redox regulation
